Propanoate degradation in Klebsiella aerogenes KCTC 2190

Class: Organic acid metabolism. Proteins placed by automatic annotation (unreviewed entries).

Member: aconitate hydratase (EC 4.2.1.3); 2-methylisocitrate dehydratase (EC 4.2.1.99). Genes: EAE_11410 (A0A0H3FWH7)
  citrate = D-threo-isocitrate [RHEA:10336]
  (2S,3R)-3-hydroxybutane-1,2,3-tricarboxylate = 2-methyl-cis-aconitate + H2O [RHEA:17941]
